Chlorella Ohadii GEM (fayazsoleymani/c_ohadii_GEM): Arginine and proline metabolism
Organism: Chlorella ohadii
4 reactions and 6 genes.

1. (S)-1-pyrroline-5-carboxylate:NADP+ oxidoreductase
   L-glutamate + H+ + NADPH → 2 H2O + NADP+ + (S)-1-pyrroline-5-carboxylate  (mitochondrion)
   Genes: KAI7844426.1

2. L-Proline:NAD+ 5-oxidoreductase
   NAD+ + L-proline → (S)-1-pyrroline-5-carboxylate + NADH + H+  (cytoplasm)
   Genes: KAI7838954.1 and KAI7843958.1 Closed in the default model.

3. L-histidine:4-aminobutanoate ligase (ADP-forming)
   Homocarnosine + phosphoric acid + ADP → 4-aminobutanoate + L-histidine + ATP  (cytoplasm)
   Genes: KAI7845346.1

4. alpha-Aminobutyryl histidine hydrolase
   4-aminobutanoate + L-histidine → Homocarnosine + H2O  (cytoplasm)
   Genes: KAI7835447.1 or KAI7836125.1

Genes: KAI7844426.1, KAI7845346.1, KAI7835447.1, KAI7836125.1, KAI7838954.1, KAI7843958.1